Methionine biosynthesis in Methanothermus fervidus DSM 2088

Genome GCF_000166095.1 (Euryarchaeota); 3 of 10 orthologous groups present.

- ThrA, Homoserine dehydrogenase (COG0460; EC 1.1.1.3): MFER_RS02125 (WP_013413500.1, 336 aa)
  (1) L-homoserine + NAD(+) = L-aspartate 4-semialdehyde + NADH + H(+). (2) L-homoserine + NADP(+) = L-aspartate 4-semialdehyde + NADPH + H(+)
- MetE, Methionine synthase II (cobalamin-independent) (COG0620; EC 2.1.1.14): MFER_RS01310 (WP_013413337.1, 307 aa)
  5-methyltetrahydropteroyltri-L-glutamate + L-homocysteine = tetrahydropteroyltri-L-glutamate + L-methionine
- MetK2, Archaeal S-adenosylmethionine synthetase (COG1812; EC 2.5.1.6): MFER_RS05720 (WP_013414187.1, 402 aa)
  L-methionine + ATP + H2O = S-adenosyl-L-methionine + phosphate + diphosphate
Not found in this genome: MetA (COG1897), MetC (COG0626), MET2 (COG2021), MET17 (COG2873), MetH1 (COG0646), MetH2 (COG1410), MetK (COG0192)
